Lipopolysaccharide biosynthesis - Haemophilus influenzae 10810 (serotype b)
KEGG pathway hiu00540
Organism: Haemophilus influenzae 10810 (serotype b) (Prokaryotes > Bacteria > other Gammaproteobacteria > Haemophilus)
The steps and any description are KEGG's general ones. This genome's genes are matched to them by orthology.
Class: Metabolism > Glycan biosynthesis and metabolism

Lipopolysaccharide (LPS) is the major component of the outer membrane of Gram-negative bacteria consisting of three domains: a hydrophobic anchor called lipid A, a non-repeating core oligosaccharide (OS) and a repetitive glycan polymer called O-antigen or O-polysaccharide (O-PS). The enzymes for the biosynthesis of lipid A are well conserved among Gram-negative bacterial species. The core OS connecting lipid A with O-antigen is divided into inner and outer parts. Five core types, K-12 and R1-R4, are identified in Escherichia coli, with the common inner part composed of Kdo (ketodeoxyoctulosonic acid) and Hep (heptose) residues and the outer part made of various sugar residues. O-antigen is the most variable part used for serotyping of pathogenic Escherichia coli, where about 170 types are known. All three domains are involved in toxicity, pathogenicity, antimicrobial resistance and other activities.

KDO2-lipid A biosynthesis, Raetz pathway, LpxL-LpxM type (module M00060, complete in this genome):
Step 1: UDP-N-acetyl-alpha-D-glucosamine => UDP-3-O-(3-hydroxytetradecanoyl)-N-acetylglucosamine. (3R)-3-Hydroxytetradecanoyl-[acyl-carrier protein] + UDP-N-acetyl-alpha-D-glucosamine <=> Acyl-carrier protein + UDP-3-O-(3-hydroxytetradecanoyl)-N-acetylglucosamine (R04567, EC 2.3.1.129). Catalysed by UDP-N-acetylglucosamine acyltransferase: HIB_12200.
Step 2: UDP-3-O-(3-hydroxytetradecanoyl)-N-acetylglucosamine => UDP-3-O-(3-hydroxytetradecanoyl)-D-glucosamine. UDP-3-O-(3-hydroxytetradecanoyl)-N-acetylglucosamine + H2O <=> UDP-3-O-(3-hydroxytetradecanoyl)-D-glucosamine + Acetate (R04587, EC 3.5.1.108). Catalysed by UDP-3-O-[3-hydroxymyristoyl] N-acetylglucosamine deacetylase: HIB_13010.
Step 3: UDP-3-O-(3-hydroxytetradecanoyl)-D-glucosamine => UDP-2,3-bis(3-hydroxytetradecanoyl)glucosamine. UDP-3-O-(3-hydroxytetradecanoyl)-D-glucosamine + (3R)-3-Hydroxytetradecanoyl-[acyl-carrier protein] <=> UDP-2,3-bis(3-hydroxytetradecanoyl)glucosamine + Acyl-carrier protein (R04550, EC 2.3.1.191). Catalysed by UDP-3-O-[3-hydroxymyristoyl] glucosamine N-acyltransferase: HIB_10470.
Step 4: UDP-2,3-bis(3-hydroxytetradecanoyl)glucosamine => Lipid X. UDP-2,3-bis(3-hydroxytetradecanoyl)glucosamine + H2O <=> UMP + Lipid X (R04549, EC 3.6.1.54). Catalysed by UDP-2,3-diacylglucosamine hydrolase: HIB_08660.
Step 5: UDP-2,3-bis(3-hydroxytetradecanoyl)glucosamine + Lipid X => Lipid A disaccharide. UDP-2,3-bis(3-hydroxytetradecanoyl)glucosamine + Lipid X <=> UDP + Lipid A disaccharide (R04606, EC 2.4.1.182). Catalysed by lipid-A-disaccharide synthase: HIB_12190.
Step 6: Lipid A disaccharide => 2,3,2'3'-Tetrakis(3-hydroxytetradecanoyl)-D-glucosaminyl-1,6-beta-D-glucosamine 1,4'-bisphosphate. ATP + Lipid A disaccharide <=> ADP + 2,3,2'3'-Tetrakis(3-hydroxytetradecanoyl)-D-glucosaminyl-1,6-beta-D-glucosamine 1,4'-bisphosphate (R04657, EC 2.7.1.130). Catalysed by tetraacyldisaccharide 4'-kinase: HIB_00520.
Step 7: 2,3,2'3'-Tetrakis(3-hydroxytetradecanoyl)-D-glucosaminyl-1,6-beta-D-glucosamine 1,4'-bisphosphate => 3-Deoxy-D-manno-octulosonyl-lipid IV(A). 2,3,2'3'-Tetrakis(3-hydroxytetradecanoyl)-D-glucosaminyl-1,6-beta-D-glucosamine 1,4'-bisphosphate + CMP-3-deoxy-D-manno-octulosonate <=> 3-Deoxy-D-manno-octulosonyl-lipid IV(A) + CMP (R04658, EC 2.4.99.12). Catalysed by 3-deoxy-D-manno-octulosonic-acid transferase: HIB_07820.
Step 8: 3-Deoxy-D-manno-octulosonyl-lipid IV(A) => KDO2-lipid IVA. 3-Deoxy-D-manno-octulosonyl-lipid IV(A) + CMP-3-deoxy-D-manno-octulosonate <=> KDO2-lipid IVA + CMP (R05074, EC 2.4.99.13). Catalysed by 3-deoxy-D-manno-octulosonic-acid transferase: HIB_07820.
Step 9: KDO2-lipid IVA => Lauroyl-KDO2-lipid IV(A). Dodecanoyl-[acyl-carrier protein] + KDO2-lipid IVA <=> Lauroyl-KDO2-lipid IV(A) + Acyl-carrier protein (R05146, EC 2.3.1.241). Catalysed by Kdo2-lipid IVA lauroyltransferase/acyltransferase: HIB_16870.
Step 10: Lauroyl-KDO2-lipid IV(A) => KDO2-lipid A. Tetradecanoyl-[acp] + Lauroyl-KDO2-lipid IV(A) <=> KDO2-lipid A + Acyl-carrier protein (R05075, EC 2.3.1.243). Catalysed by lauroyl-Kdo2-lipid IVA myristoyltransferase: HIB_02510.

Further reactions:
- 3-Deoxy-D-manno-octulosonyl-lipid IV(A) => 4-O-Phospho-alpha-Kdo-(2->6)-lipid IVA. 3-Deoxy-D-manno-octulosonyl-lipid IV(A) + ATP <=> 4-O-Phospho-alpha-Kdo-(2->6)-lipid IVA + ADP (R09767, EC 2.7.1.166). Catalysed by 3-deoxy-D-manno-octulosonic acid kinase: HIB_03190.
- (9Z)-Hexadec-9-enoyl-KDO2-lipid IV(A) => Palmitoleoyl-myristoyl-KDO2-lipid A. Tetradecanoyl-[acp] + (9Z)-Hexadec-9-enoyl-KDO2-lipid IV(A) <=> Palmitoleoyl-myristoyl-KDO2-lipid A + Acyl-carrier protein (R12197, EC 2.3.1.243). Catalysed by lauroyl-Kdo2-lipid IVA myristoyltransferase: HIB_02510.
- Octadecanoyl-[acyl-carrier protein] + H. pylori KDO2-lipid IVA <=> Stearoyl-KDO2-lipid IVA + Acyl-carrier protein (R12193, EC 2.3.1.-). Catalysed by Kdo2-lipid IVA lauroyltransferase/acyltransferase: HIB_16870.
- 3-Deoxy-D-manno-octulosonyl-lipid IV(A) + CMP-3-deoxy-D-manno-octulosonate <=> Di[3-deoxy-D-manno-octulosonyl]-lipid IV(A) + CMP (R06285, EC 2.4.99.13). Catalysed by 3-deoxy-D-manno-octulosonic-acid transferase: HIB_07820.

Other genes on the map:
- HIB_12640: ADP-heptose:LPS heptosyltransferase II [K02843; EC 2.4.99.24]

Modules complete in this genome:
- KDO2-lipid A biosynthesis, Raetz pathway, LpxL-LpxM type (M00060)
